MapMan bin: Cellular respiration > tricarboxylic acid cycle > succinyl-CoA ligase heterodimer > subunit alpha
Species: Solanum tuberosum
Database: MapMan bin assignment (PLAZA 5.0)
Identifier: 2.3.5.1
Parent bin: Cellular respiration > tricarboxylic acid cycle > succinyl-CoA ligase heterodimer

Genes assigned to this bin (1):
- LOC102590419 (succinyl-CoA ligase [ADP-forming] subunit alpha-1, mitochondrial)
